# Monobactam biosynthesis - Aquipseudomonas campi
KEGG pathway pcam00261
Organism: Aquipseudomonas campi (Prokaryotes > Bacteria > other Gammaproteobacteria > Aquipseudomonas)
Projected from a reference pathway through KEGG orthologs, so not all of it need apply to this organism.
Class: Metabolism > Biosynthesis of other secondary metabolites

Monobactams are beta-lactam antibiotics containing a monocyclic beta-lactam nucleus, which is structurally different from penicillin and cephalosporin core structures with another fused ring. This diagram shows biosynthesis of nocardicin A, a naturally occurring monobactam, via the pentapeptide formed by condensation of L-4-hydroxyphenylglycine (L-pHPG), L-arginine and L-serine. Other naturally occurring monobactams are also shown but the biosynthetic pathway is not yet fully characterized. Sulfazecin and other 3-aminomonobactamic acid derivatives are derived from serine or threonine, and tabtoxinine-beta-lactam is a phytotoxin. Aztreonam, a synthetic monobactam originally isolated as SQ 26,180 from Chromobacterium violaceum, is the first clinically used monobactam.

[Reactions]
* L-Aspartate => 4-Phospho-L-aspartate. ATP + L-Aspartate <=> ADP + 4-Phospho-L-aspartate (R00480, EC 2.7.2.4). Catalysed by aspartate kinase: HNE05_05380.
* Sulfate => Adenylyl sulfate. ATP + Sulfate <=> Diphosphate + Adenylyl sulfate (R00529, EC 2.7.7.4). Catalysed by bifunctional enzyme CysN/CysC: cysN (HNE05_12665), cysN (HNE05_14045); sulfate adenylyltransferase subunit 2: cysD (HNE05_12660), cysD (HNE05_14050).
* Pyruvate + L-Aspartate 4-semialdehyde => (2S,4S)-4-Hydroxy-2,3,4,5-tetrahydrodipicolinate. L-Aspartate 4-semialdehyde + Pyruvate <=> (2S,4S)-4-Hydroxy-2,3,4,5-tetrahydrodipicolinate + H2O (R10147, EC 4.3.3.7). Catalysed by 4-hydroxy-tetrahydrodipicolinate synthase: HNE05_11790.
* (2S,4S)-4-Hydroxy-2,3,4,5-tetrahydrodipicolinate => 2,3,4,5-Tetrahydrodipicolinate. 2,3,4,5-Tetrahydrodipicolinate + NAD+ + H2O <=> (2S,4S)-4-Hydroxy-2,3,4,5-tetrahydrodipicolinate + NADH + H+ (R04198, EC 1.17.1.8). Catalysed by 4-hydroxy-tetrahydrodipicolinate reductase: dapB (HNE05_14305).
* (2S,4S)-4-Hydroxy-2,3,4,5-tetrahydrodipicolinate => 2,3,4,5-Tetrahydrodipicolinate. 2,3,4,5-Tetrahydrodipicolinate + NADP+ + H2O <=> (2S,4S)-4-Hydroxy-2,3,4,5-tetrahydrodipicolinate + NADPH + H+ (R04199, EC 1.17.1.8). Catalysed by 4-hydroxy-tetrahydrodipicolinate reductase: dapB.

[Other genes on the map]
* asd (HNE05_10325): aspartate-semialdehyde dehydrogenase [K00133; EC 1.2.1.11]

[Compounds on the reference map, across all species]
S-Adenosyl-L-methionine; Pyruvate; L-Aspartate; Sulfate; L-Arginine; L-Serine; L-Tyrosine; L-Threonine; Adenylyl sulfate; L-Aspartate 4-semialdehyde; Isonocardicin A; 3-(4-Hydroxyphenyl)pyruvate; Nocardicin E; Nocardicin A; 4-Phospho-L-aspartate; (S)-4-Hydroxymandelate; 4-Hydroxyphenylglyoxylate; 2,3,4,5-Tetrahydrodipicolinate; N-Acetyl-L-2-amino-6-oxopimelate; L-4-Hydroxyphenylglycine; SQ 26180; Nocardicin C; Isonocardicin C; Nocardicin G; (2S,4S)-4-Hydroxy-2,3,4,5-tetrahydrodipicolinate; C20911; C20912; C20913; C20914; C20915; C20916; Tabtoxin; Tabtoxinine-beta-lactam; Isotabtoxin; Tabtoxinine-delta-lactam; N1-Acetyl-tabtoxinine-beta-lactam; Sulfazecin; MM 42842; 3alpha-Hydroxy-3-aminoacylmonobactamic acid

[Related pathways]
* Alanine, aspartate and glutamate metabolism; Glycine, serine and threonine metabolism; Lysine biosynthesis; Phenylalanine, tyrosine and tryptophan biosynthesis
